A KEGG organism pathway
Organism: Linepithema humile (Argentine ant) (Eukaryotes > Animals > Insects > Hymenoptera)
Projected from a reference pathway through KEGG orthologs, so not all of it need apply to this organism.

Reactions:
[Protein]-L-serine + UDP-N-acetyl-D-galactosamine => Tn antigen. UDP-N-acetyl-D-galactosamine + [Protein]-L-serine <=> UDP + Tn antigen (R05907, EC 2.4.1.41). Catalysed by polypeptide N-acetylgalactosaminyltransferase: 105667392, 105669233, Pgant2 (105670106), Pgant9 (105670712), 105671016, Pgant35A (105679832), Pgant5 (105680159).
Tn antigen => Thomsen-Friedenreich antigen. UDP-D-galactose + Tn antigen <=> UDP + Thomsen-Friedenreich antigen (R05908, EC 2.4.1.122). Catalysed by glycoprotein-N-acetylgalactosamine 3-beta-galactosyltransferase: 105670298, C1GalTA (105678429).

This pathway is Mucin type O-glycan biosynthesis - Linepithema humile (Argentine ant).
KEGG pathway lhu00512
Class: Metabolism > Glycan biosynthesis and metabolism

O-glycans are a class of glycans that modify serine or threonine residues of proteins. Biosynthesis of O-glycans starts from the transfer of N-acetylgalactosamine (GalNAc) to serine or threonine. The first GalNAc may be extended with sugars including galactose, N-acetylglucosamine, fucose, or sialic acid, but not mannose, glucose, or xylose. Depending on the sugars added, there are four common O-glycan core structures, cores 1 through 4, and an additional four, cores 5 though 8. Mucins are highly O-glycosylated glycoproteins ubiquitous in mucous secretions on cell surfaces and in body fluids. Mucin O-glycans can be branched, and many sugars or groups of sugars are antigenic. Important modifications of mucin O-glycans include O-acetylation of sialic acid and O-sulfation of galactose and N-acetylglucosamine.
